# Trim23
Organism: Rattus norvegicus (translated from human by orthology)
Evidence: text mining, prediction, high-throughput screens or automatic expansion of pathway diagrams; not curated as such by hand
Identifier: F1LSC5

Text-mined or predicted regulation:
Transcription factors without a cited paper, each regulates transcription of Trim23: A6IHU9, Foxa1, Foxp1, Runx1 [PAZAR, DoRothEA confidence D]